Regulon: Thecc1EG033994 targets
Species: Theobroma cacao
Database: PlantRegMap
Method: promoter scan with the factor's binding motif, no further support

Genes with the motif in their promoter (749):
Thecc1EG012102, Thecc1EG029294, Thecc1EG041215, Thecc1EG041583, Thecc1EG020156, Thecc1EG006487, Thecc1EG037050, Thecc1EG002390, Thecc1EG012246, Thecc1EG003990, Thecc1EG015567, Thecc1EG040748, Thecc1EG001615, Thecc1EG017990, Thecc1EG003989, Thecc1EG024866, Thecc1EG006046, Thecc1EG034126, Thecc1EG045519, Thecc1EG040038, Thecc1EG014279, Thecc1EG008633, Thecc1EG010839, Thecc1EG009958, Thecc1EG044398,
Thecc1EG019925, Thecc1EG012901, Thecc1EG020698, Thecc1EG042319, Thecc1EG040725, Thecc1EG006490, Thecc1EG037155, Thecc1EG034973, Thecc1EG022372, Thecc1EG018979, Thecc1EG002857, Thecc1EG030465, Thecc1EG012230, Thecc1EG038703, Thecc1EG024960, Thecc1EG004842, Thecc1EG034974, Thecc1EG045438, Thecc1EG022515, Thecc1EG045274, Thecc1EG032142, Thecc1EG042505, Thecc1EG028027, Thecc1EG003003, Thecc1EG021221,
Thecc1EG028726, Thecc1EG005775, Thecc1EG019537, Thecc1EG039688, Thecc1EG025221, Thecc1EG031503, Thecc1EG016117, Thecc1EG002429, Thecc1EG017121, Thecc1EG030060, Thecc1EG005262, Thecc1EG043659, Thecc1EG017553, Thecc1EG041515, Thecc1EG031332, Thecc1EG031174, Thecc1EG043241, Thecc1EG045425, Thecc1EG008088, Thecc1EG037320, Thecc1EG001525, Thecc1EG012051, Thecc1EG036074, Thecc1EG020095, Thecc1EG022526,
Thecc1EG032306, Thecc1EG000632, Thecc1EG025324, Thecc1EG007931, Thecc1EG037870, Thecc1EG029005, Thecc1EG004951, Thecc1EG011775, Thecc1EG004444, Thecc1EG027659, Thecc1EG016738, Thecc1EG046338, Thecc1EG036313, Thecc1EG000602, Thecc1EG015479, Thecc1EG005369, Thecc1EG030776, Thecc1EG045032, Thecc1EG042890, Thecc1EG014161, Thecc1EG041920, Thecc1EG007150, Thecc1EG001473, Thecc1EG000019, Thecc1EG042713,
Thecc1EG019518, Thecc1EG043742, Thecc1EG000436, Thecc1EG028763, Thecc1EG022967, Thecc1EG035956, Thecc1EG006488, Thecc1EG001227, Thecc1EG037290, Thecc1EG028587, Thecc1EG019986, Thecc1EG010878, Thecc1EG025212, Thecc1EG042164, Thecc1EG009772, Thecc1EG030290, Thecc1EG019116, Thecc1EG020871, Thecc1EG017094, Thecc1EG025773, Thecc1EG043009, Thecc1EG008187, Thecc1EG037871, Thecc1EG028516, Thecc1EG042818,
Thecc1EG038254, Thecc1EG038143, Thecc1EG020992, Thecc1EG012406, Thecc1EG012838, Thecc1EG011621, Thecc1EG022181, Thecc1EG046818, Thecc1EG045415, Thecc1EG010822, Thecc1EG002410, Thecc1EG006992, Thecc1EG020266, Thecc1EG015413, Thecc1EG024563, Thecc1EG021304, Thecc1EG022397, Thecc1EG034286, Thecc1EG021450, Thecc1EG024797, Thecc1EG030838, Thecc1EG029783, Thecc1EG045888, Thecc1EG041898, Thecc1EG036660,
Thecc1EG032488, Thecc1EG006158, Thecc1EG008323, Thecc1EG011149, Thecc1EG014525, Thecc1EG021733, Thecc1EG030735, Thecc1EG010269, Thecc1EG005211, Thecc1EG027732, Thecc1EG005424, Thecc1EG007338, Thecc1EG005195, Thecc1EG006534, Thecc1EG000066, Thecc1EG027507, Thecc1EG045543, Thecc1EG011039, Thecc1EG036752, Thecc1EG041266, Thecc1EG014688, Thecc1EG037776, Thecc1EG038540, Thecc1EG002895, Thecc1EG045544,
Thecc1EG011586, Thecc1EG011777, Thecc1EG025557, Thecc1EG007747, Thecc1EG016022, Thecc1EG014109, Thecc1EG005922, Thecc1EG033484, Thecc1EG031363, Thecc1EG042892, Thecc1EG007556, Thecc1EG001595, Thecc1EG002125, Thecc1EG027675, Thecc1EG029145, Thecc1EG026670, Thecc1EG034124, Thecc1EG047022, Thecc1EG016750, Thecc1EG024872, Thecc1EG012216, Thecc1EG006247, Thecc1EG002589, Thecc1EG006496, Thecc1EG016010,
Thecc1EG008595, Thecc1EG004668, Thecc1EG018621, Thecc1EG015513, Thecc1EG006066, Thecc1EG004986, Thecc1EG036992, Thecc1EG046831, Thecc1EG016369, Thecc1EG016001, Thecc1EG036317, Thecc1EG005289, Thecc1EG014278, Thecc1EG011960, Thecc1EG042059, Thecc1EG000159, Thecc1EG008354, Thecc1EG007362, Thecc1EG025849, Thecc1EG016862, Thecc1EG005695, Thecc1EG013758, Thecc1EG038294, Thecc1EG038934, Thecc1EG024019,
Thecc1EG040176, Thecc1EG030837, Thecc1EG005452, Thecc1EG025517, Thecc1EG033973, Thecc1EG013524, Thecc1EG024851, Thecc1EG007543, Thecc1EG039972, Thecc1EG025136, Thecc1EG041868, Thecc1EG032777, Thecc1EG037385, Thecc1EG011303, Thecc1EG033966, Thecc1EG005269, Thecc1EG006368, Thecc1EG042700, Thecc1EG000060, Thecc1EG021811, Thecc1EG024853, Thecc1EG011541, Thecc1EG043657, Thecc1EG007313, Thecc1EG005117,
Thecc1EG000231, Thecc1EG015936, Thecc1EG035808, Thecc1EG041875, Thecc1EG015813, Thecc1EG012425, Thecc1EG032411, Thecc1EG005907, Thecc1EG022168, Thecc1EG006826, Thecc1EG038163, Thecc1EG016075, Thecc1EG013011, Thecc1EG000829, Thecc1EG044369, Thecc1EG036960, Thecc1EG019731, Thecc1EG032085, Thecc1EG014657, Thecc1EG011671, Thecc1EG006435, Thecc1EG010912, Thecc1EG019210, Thecc1EG040944, Thecc1EG025549,
Thecc1EG016119, Thecc1EG038147, Thecc1EG006855, Thecc1EG016877, Thecc1EG034903, Thecc1EG030261, Thecc1EG021741, Thecc1EG037162, Thecc1EG033837, Thecc1EG024585, Thecc1EG003004, Thecc1EG002514, Thecc1EG036395, Thecc1EG025257, Thecc1EG019070, Thecc1EG037362, Thecc1EG041885, Thecc1EG042382, Thecc1EG017242, Thecc1EG005885, Thecc1EG016647, Thecc1EG006377, Thecc1EG020241, Thecc1EG020268, Thecc1EG030425,
Thecc1EG012037, Thecc1EG042065, Thecc1EG007369, Thecc1EG030911, Thecc1EG024932, Thecc1EG030629, Thecc1EG011525, Thecc1EG013430, Thecc1EG021314, Thecc1EG012091, Thecc1EG020234, Thecc1EG034316, Thecc1EG037071, Thecc1EG022496, Thecc1EG036394, Thecc1EG008127, Thecc1EG007481, Thecc1EG017284, Thecc1EG000387, Thecc1EG007748, Thecc1EG019473, Thecc1EG001050, Thecc1EG016255, Thecc1EG016835, Thecc1EG036979,
Thecc1EG036793, Thecc1EG043038, Thecc1EG035422, Thecc1EG043206, Thecc1EG001038, Thecc1EG031348, Thecc1EG006637, Thecc1EG006231, Thecc1EG042788, Thecc1EG001499, Thecc1EG033009, Thecc1EG034653, Thecc1EG014044, Thecc1EG002725, Thecc1EG030289, Thecc1EG002784, Thecc1EG046358, Thecc1EG029209, Thecc1EG000107, Thecc1EG005210, Thecc1EG008374, Thecc1EG022920, Thecc1EG040613, Thecc1EG042924, Thecc1EG043153,
Thecc1EG002019, Thecc1EG014327, Thecc1EG029870, Thecc1EG021341, Thecc1EG032328, Thecc1EG016863, Thecc1EG006657, Thecc1EG015723, Thecc1EG030008, Thecc1EG040907, Thecc1EG020831, Thecc1EG019128, Thecc1EG030888, Thecc1EG027427, Thecc1EG034360, Thecc1EG011974, Thecc1EG002034, Thecc1EG036919, Thecc1EG009852, Thecc1EG006494, Thecc1EG006406, Thecc1EG016953, Thecc1EG015114, Thecc1EG028331, Thecc1EG005870,
Thecc1EG010885, Thecc1EG027053, Thecc1EG041423, Thecc1EG016211, Thecc1EG000404, Thecc1EG031068, Thecc1EG006871, Thecc1EG036860, Thecc1EG042636, Thecc1EG046950, Thecc1EG037331, Thecc1EG022105, Thecc1EG020240, Thecc1EG031438, Thecc1EG014439, Thecc1EG005716, Thecc1EG011752, Thecc1EG000410, Thecc1EG001947, Thecc1EG037154, Thecc1EG046009, Thecc1EG016186, Thecc1EG000760, Thecc1EG010559, Thecc1EG031607,
Thecc1EG008493, Thecc1EG042877, Thecc1EG002926, Thecc1EG022516, Thecc1EG020049, Thecc1EG010688, Thecc1EG001112, Thecc1EG027548, Thecc1EG046785, Thecc1EG016785, Thecc1EG033194, Thecc1EG021384, Thecc1EG038126, Thecc1EG044775, Thecc1EG030515, Thecc1EG037693, Thecc1EG025005, Thecc1EG046722, Thecc1EG021785, Thecc1EG046918, Thecc1EG039341, Thecc1EG024871, Thecc1EG004956, Thecc1EG025211, Thecc1EG012217,
Thecc1EG034165, Thecc1EG012133, Thecc1EG012666, Thecc1EG000232, Thecc1EG012052, Thecc1EG015205, Thecc1EG007967, Thecc1EG012290, Thecc1EG031512, Thecc1EG005905, Thecc1EG033984, Thecc1EG008355, Thecc1EG030503, Thecc1EG034480, Thecc1EG021342, Thecc1EG040723, Thecc1EG016568, Thecc1EG005928, Thecc1EG037231, Thecc1EG016669, Thecc1EG034004, Thecc1EG035488, Thecc1EG026253, Thecc1EG024864, Thecc1EG007894,
Thecc1EG026767, Thecc1EG037560, Thecc1EG037814, Thecc1EG005605, Thecc1EG007688, Thecc1EG025759, Thecc1EG021843, Thecc1EG034458, Thecc1EG021829, Thecc1EG038829, Thecc1EG007949, Thecc1EG020154, Thecc1EG042055, Thecc1EG030067, Thecc1EG005111, Thecc1EG008509, Thecc1EG016525, Thecc1EG039967, Thecc1EG021918, Thecc1EG042316, Thecc1EG002982, Thecc1EG042715, Thecc1EG036891, Thecc1EG014111, Thecc1EG037918,
Thecc1EG014374, Thecc1EG046412, Thecc1EG004432, Thecc1EG033974, Thecc1EG029784, Thecc1EG021312, Thecc1EG021008, Thecc1EG030969, Thecc1EG037454, Thecc1EG046703, Thecc1EG021387, Thecc1EG019735, Thecc1EG004496, Thecc1EG039775, Thecc1EG021180, Thecc1EG008373, Thecc1EG025491, Thecc1EG000200, Thecc1EG001913, Thecc1EG034417, Thecc1EG019763, Thecc1EG015255, Thecc1EG009082, Thecc1EG034248, Thecc1EG041797,
Thecc1EG015835, Thecc1EG019764, Thecc1EG040334, Thecc1EG034078, Thecc1EG037888, Thecc1EG037979, Thecc1EG037580, Thecc1EG023926, Thecc1EG017384, Thecc1EG045144, Thecc1EG046409, Thecc1EG016500, Thecc1EG022583, Thecc1EG046776, Thecc1EG032112, Thecc1EG028740, Thecc1EG033021, Thecc1EG018116, Thecc1EG031382, Thecc1EG037740, Thecc1EG027257, Thecc1EG000763, Thecc1EG045335, Thecc1EG042139, Thecc1EG019033,
Thecc1EG007151, Thecc1EG027377, Thecc1EG021999, Thecc1EG042175, Thecc1EG005608, Thecc1EG000826, Thecc1EG016657, Thecc1EG031502, Thecc1EG037755, Thecc1EG030836, Thecc1EG034902, Thecc1EG016889, Thecc1EG040694, Thecc1EG007398, Thecc1EG035147, Thecc1EG000054, Thecc1EG036794, Thecc1EG036876, Thecc1EG008297, Thecc1EG021639, Thecc1EG007636, Thecc1EG047097, Thecc1EG020589, Thecc1EG031841, Thecc1EG016872,
Thecc1EG005655, Thecc1EG038182, Thecc1EG021218, Thecc1EG021581, Thecc1EG007360, Thecc1EG010661, Thecc1EG006835, Thecc1EG028718, Thecc1EG029773, Thecc1EG030350, Thecc1EG038100, Thecc1EG026671, Thecc1EG016173, Thecc1EG043096, Thecc1EG010714, Thecc1EG021355, Thecc1EG004638, Thecc1EG004622, Thecc1EG035073, Thecc1EG004817, Thecc1EG016890, Thecc1EG025514, Thecc1EG005620, Thecc1EG004770, Thecc1EG039821,
Thecc1EG036686, Thecc1EG021130, Thecc1EG000898, Thecc1EG005162, Thecc1EG036678, Thecc1EG005904, Thecc1EG042970, Thecc1EG016078, Thecc1EG016675, Thecc1EG020786, Thecc1EG027550, Thecc1EG016098, Thecc1EG042138, Thecc1EG000114, Thecc1EG034814, Thecc1EG038435, Thecc1EG035054, Thecc1EG005921, Thecc1EG001113, Thecc1EG014944, Thecc1EG001502, Thecc1EG030291, Thecc1EG005416, Thecc1EG028817, Thecc1EG042361,
Thecc1EG021686, Thecc1EG028672, Thecc1EG006827, Thecc1EG015116, Thecc1EG017765, Thecc1EG002587, Thecc1EG001715, Thecc1EG044386, Thecc1EG016894, Thecc1EG001352, Thecc1EG033962, Thecc1EG001147, Thecc1EG020868, Thecc1EG030779, Thecc1EG021239, Thecc1EG034128, Thecc1EG010446, Thecc1EG005115, Thecc1EG029138, Thecc1EG046866, Thecc1EG045520, Thecc1EG021706, Thecc1EG000645, Thecc1EG014348, Thecc1EG016294,
Thecc1EG010854, Thecc1EG029994, Thecc1EG030609, Thecc1EG019522, Thecc1EG034835, Thecc1EG010310, Thecc1EG020626, Thecc1EG036391, Thecc1EG021986, Thecc1EG034670, Thecc1EG005319, Thecc1EG016670, Thecc1EG027403, Thecc1EG030292, Thecc1EG020097, Thecc1EG010968, Thecc1EG046996, Thecc1EG016346, Thecc1EG015234, Thecc1EG038935, Thecc1EG047059, Thecc1EG042176, Thecc1EG020022, Thecc1EG045403, Thecc1EG045336,
Thecc1EG045143, Thecc1EG004576, Thecc1EG039415, Thecc1EG004335, Thecc1EG007370, Thecc1EG011444, Thecc1EG020526, Thecc1EG029467, Thecc1EG043465, Thecc1EG025125, Thecc1EG041658, Thecc1EG034120, Thecc1EG042862, Thecc1EG042860, Thecc1EG029823, Thecc1EG001164, Thecc1EG030263, Thecc1EG018743, Thecc1EG021578, Thecc1EG019279, Thecc1EG038392, Thecc1EG014277, Thecc1EG005654, Thecc1EG017705, Thecc1EG032992,
Thecc1EG021442, Thecc1EG021040, Thecc1EG026907, Thecc1EG041874, Thecc1EG037044, Thecc1EG006067, Thecc1EG004880, Thecc1EG005812, Thecc1EG037153, Thecc1EG034087, Thecc1EG007868, Thecc1EG028939, Thecc1EG042566, Thecc1EG033008, Thecc1EG041478, Thecc1EG011337, Thecc1EG012043, Thecc1EG029357, Thecc1EG018774, Thecc1EG005813, Thecc1EG029119, Thecc1EG037487, Thecc1EG003585, Thecc1EG034918, Thecc1EG008611,
Thecc1EG004667, Thecc1EG031319, Thecc1EG001626, Thecc1EG015494, Thecc1EG030529, Thecc1EG014935, Thecc1EG006072, Thecc1EG007544, Thecc1EG001207, Thecc1EG000063, Thecc1EG025775, Thecc1EG022664, Thecc1EG016747, Thecc1EG000507, Thecc1EG031384, Thecc1EG041427, Thecc1EG028884, Thecc1EG005515, Thecc1EG042967, Thecc1EG022540, Thecc1EG013820, Thecc1EG020855, Thecc1EG034158, Thecc1EG007367, Thecc1EG040533,
Thecc1EG013719, Thecc1EG004748, Thecc1EG005034, Thecc1EG034727, Thecc1EG042741, Thecc1EG011789, Thecc1EG022364, Thecc1EG034206, Thecc1EG006589, Thecc1EG004726, Thecc1EG014608, Thecc1EG019421, Thecc1EG028984, Thecc1EG036285, Thecc1EG040965, Thecc1EG028737, Thecc1EG015202, Thecc1EG021907, Thecc1EG041629, Thecc1EG016591, Thecc1EG034175, Thecc1EG014170, Thecc1EG014630, Thecc1EG000399
